Organism: Rattus norvegicus (translated from human by orthology)
Evidence: text mining, prediction, high-throughput screens or automatic expansion of pathway diagrams; not curated as such by hand

Text-mined or predicted regulation:
1. A0A8I5ZZN5 induces transcription of [this gene product] [ExTRI; PMID 14621294]
2. Rel induces transcription of [this gene product] [ExTRI; PMID 8700510]
3. Transcription factors without a cited paper, each regulates transcription of [this gene product]: E2f4, Egr1, Ets1, Fos, Spi1, Tfap2c [PAZAR, DoRothEA confidence D]; Nfya, Rara, Zfx [ReMap, DoRothEA confidence D]

Target: M0R8S8
Identifier: M0R8S8